L-methionine biosynthesis via de novo pathway in Pseudomonas viridiflava ICMP 13104

Class: Amino-acid biosynthesis. Proteins placed by automatic annotation (unreviewed entries).

Sub-pathway: L-homoserine from L-aspartate
Step 1 of 3: aspartate kinase (EC 2.7.2.4). Genes: AO067_09140 (A0A0W0HPS4)
  L-aspartate + ATP = 4-phospho-L-aspartate + ADP [RHEA:23776]
Step 2 of 3: aspartate-semialdehyde dehydrogenase (EC 1.2.1.11). Genes: asd (AO067_12440, A0A0W0H8H2)
  L-aspartate 4-semialdehyde + phosphate + NADP(+) = 4-phospho-L-aspartate + NADPH + H(+) [RHEA:24284]
Step 3 of 3: homoserine dehydrogenase (EC 1.1.1.3). Genes: AO067_23600 (A0A0W0HX33)
  L-homoserine + NAD(+) = L-aspartate 4-semialdehyde + NADH + H(+) [RHEA:15757]

Sub-pathway: L-methionine from L-homocysteine (MetH route)
Step 1 of 1: methionine synthase (EC 2.1.1.13). Genes: AO067_21075 (A0A0W0HG64)
  (6S)-5-methyl-5,6,7,8-tetrahydrofolate + L-homocysteine = (6S)-5,6,7,8-tetrahydrofolate + L-methionine [RHEA:11172]

Sub-pathway: O-succinyl-L-homoserine from L-homoserine
Step 1 of 1: homoserine O-succinyltransferase (EC 2.3.1.46). Genes: metX (AO067_07075, A0A0W0IIH9)
  L-homoserine + succinyl-CoA = O-succinyl-L-homoserine + CoA [RHEA:22008]
